A KEGG organism pathway
Organism: Paraburkholderia phenoliruptrix (Prokaryotes > Bacteria > Betaproteobacteria > Paraburkholderia)
Genes are placed on KEGG's reference pathway by orthology. The organism may not use every step.

Interactions and regulation (reference wiring, genes placed by orthology):
- Key: -> activation, -| inhibition, => induced expression, =| repressed expression, --- binding, -+- dissociation, ..> indirect effect, -/- lost interaction, ... state change.
- Sulfate/Thiosulfate is linked to the complex of BUPH_02333 [cysA] + BUPH_02334 [cysW] + BUPH_02335 [cysU] + BUPH_04079 [cysP] (relation type not given)
- Orthophosphate is linked to the complex of BUPH_03070 [pstB] + BUPH_03071 [pstA] + BUPH_08170 [pstC] + BUPH_03073 [pstS] (relation type not given)
- L-Lysine/L-Arginine/L-Ornithine is linked to the complex of BUPH_05819 [argT] group (BUPH_05819 [argT], BUPH_00514 [argT], BUPH_03943 [argT], BUPH_01826 [argT], BUPH_08502 [argT], BUPH_01278 [argT]) + BUPH_05325 [hisQ]/BUPH_01816 [hisQ] + BUPH_05326 [hisM]/BUPH_01817 [hisM] + BUPH_05327 [hisP]/BUPH_01818 [hisP] (relation type not given)
- L-Glutamine is linked to the complex of BUPH_02561 [glnQ] + BUPH_02560 [glnP] + BUPH_02559 [glnH] (relation type not given)
- L-Histidine is linked to the complex of BUPH_05327 [hisP]/BUPH_01818 [hisP] + BUPH_05325 [hisQ]/BUPH_01816 [hisQ] + BUPH_05326 [hisM]/BUPH_01817 [hisM] + BUPH_05324 [hisJ] (relation type not given)
- Lipopolysaccharide is linked to the complex of rfbE + BUPH_08117 [wzm] (relation type not given)
- Alkanesulfonate is linked to the complex of BUPH_01694 [ssuB] group (BUPH_01694 [ssuB], BUPH_02354 [ssuB], BUPH_00058 [ssuB], BUPH_00072 [ssuB], BUPH_02276 [ssuB], BUPH_01132 [ssuB]) + BUPH_01692 [ssuC] group (BUPH_01692 [ssuC], BUPH_01693 [ssuC], BUPH_02355 [ssuC], BUPH_00057 [ssuC], BUPH_02275 [ssuC], BUPH_00073 [ssuC], BUPH_01133 [ssuC]) + BUPH_01691 [ssuA] group (BUPH_01691 [ssuA], BUPH_00069 [ssuA], BUPH_00170 [ssuA], BUPH_02594 [ssuA], BUPH_00074 [ssuA], BUPH_04490 [ssuA], BUPH_02277 [ssuA], BUPH_01660 [ssuA], BUPH_00071 [ssuA], BUPH_00059 [ssuA], BUPH_01131 [ssuA]) (relation type not given)
- L-Glutamate/L-Aspartate is linked to the complex of BUPH_05297 [gltL]/BUPH_03531 [gltL] + BUPH_05295 [gltJ]/BUPH_08172 [gltJ] + BUPH_05296 [gltK]/BUPH_03532 [gltK] + BUPH_05294 [gltI]/BUPH_03534 [gltI] (relation type not given)
- Octopine/Nopaline is linked to the complex of occP/BUPH_06186 [occP]/BUPH_08410 [occP] + BUPH_06188 [occQ]/BUPH_06650 [occQ] + occM/BUPH_06187 [occM] + BUPH_08296 [occT]/BUPH_06189 [occT] (relation type not given)
- Lipo-oligosaccharide is linked to the complex of nodI/BUPH_02341 [nodI] + nodJ/BUPH_02342 [nodJ] (relation type not given)
- Fe3+ is linked to the complex of BUPH_00428 [afuC] + BUPH_00427 [afuB] + BUPH_00426 [afuA] (relation type not given)
- Molybdate is linked to the complex of BUPH_01498 [modC] + BUPH_01499 [modB] + BUPH_01500 [modA]/BUPH_01048 [modA] (relation type not given)
- L-Cystine is linked to the complex of BUPH_02956 [tcyC] + BUPH_02957 [tcyB]/BUPH_02376 [tcyB] + BUPH_02958 [tcyA]/BUPH_02375 [tcyA] (relation type not given)
- L-Amino acid is linked to aapP (relation type not given)
- Lipoprotein is linked to the complex of BUPH_02854 [lolD] + BUPH_02855 [lolC_E_F] (relation type not given)
- Putrescine is linked to the complex of BUPH_01994 [potI] + BUPH_01992 [potG] + BUPH_01991 [potF] + BUPH_01993 [potH] (relation type not given)
- 2-Aminoethylphosphonate is linked to the complex of BUPH_05556 [phnV] + BUPH_05558 [phnT] + BUPH_05559 [phnS] + BUPH_05557 [phnU] (relation type not given)
- Lipopolysaccharide is linked to the complex of BUPH_04210 [lptB] + BUPH_05444 [lptG] + BUPH_05443 [lptF] (relation type not given)
- Maltose/Maltodextrin is linked to BUPH_00679 [malK] group (BUPH_00679 [malK], BUPH_03418 [malK], BUPH_05396 [msmX], BUPH_00085 [msmX], BUPH_01180 [msmX], BUPH_00084 [msmX]) (relation type not given)
- Betaine/Choline/L-Proline is linked to the complex of BUPH_00971 [proV]/BUPH_00011 [proV]/BUPH_04505 [proV] + BUPH_00970 [proW]/BUPH_00012 [proW]/BUPH_04504 [proW] + BUPH_00967 [proX] group (BUPH_00967 [proX], BUPH_00969 [proX], BUPH_00014 [proX], BUPH_00038 [proX], BUPH_00042 [proX], BUPH_04503 [proX], BUPH_00737 [proX]) (relation type not given)
- Galactose oligosaccharide/Cyclomaltodextrin/Maltodextrin is linked to BUPH_00679 [malK] group (relation type not given)
- L-Valine/L-Leucine/L-Isoleucine is linked to the complex of braG group (braG, BUPH_03849 [livF], BUPH_03857 [livF], BUPH_03325 [livF], BUPH_08278 [livF], BUPH_01730 [livF], BUPH_05979 [livF], BUPH_03036 [livF], BUPH_00867 [livF]) + BUPH_03850 [livG] group (BUPH_03850 [livG], BUPH_03038 [livG], BUPH_05980 [livG], BUPH_08174 [livG], BUPH_05099 [livG], BUPH_03037 [livG], BUPH_00868 [livG], BUPH_03326 [livG], BUPH_05014 [livG], BUPH_01726 [livG]) + BUPH_03854 [livM] group (BUPH_03854 [livM], BUPH_05098 [livM], BUPH_03327 [livM], BUPH_05013 [livM], BUPH_01728 [livM], BUPH_05981 [livM]) + braD group (braD, BUPH_05982 [livH], BUPH_03851 [livH], BUPH_03855 [livH], BUPH_03039 [livH], BUPH_00869 [livH], BUPH_03328 [livH], BUPH_05012 [livH], BUPH_01727 [livH]) + BUPH_03830 [livK] group (BUPH_03830 [livK], BUPH_05983 [livK], BUPH_04524 [livK], BUPH_00132 [livK], BUPH_03852 [livK], BUPH_03853 [livK], BUPH_03856 [livK], BUPH_08362 [livK], BUPH_05453 [livK], BUPH_00863 [livK], BUPH_04026 [livK], BUPH_01066 [livK], BUPH_08473 [livK], BUPH_08476 [livK], BUPH_05165 [livK], BUPH_08192 [livK], BUPH_04109 [livK], BUPH_03329 [livK], BUPH_01805 [livK], BUPH_01729 [livK], BUPH_01220 [livK]) (relation type not given)
- Melibiose/Raffinose/Isomaltotriose is linked to BUPH_05396 [msmX] group (BUPH_05396 [msmX], BUPH_00085 [msmX], BUPH_01180 [msmX], BUPH_00084 [msmX]) (relation type not given)
- Mannitol/D-Sorbitol is linked to the complex of BUPH_00679 [malK] group + BUPH_03420 [smoG] + BUPH_08171 [smoF] + BUPH_03422 [smoE] (relation type not given)
- D-Methionine is linked to the complex of BUPH_00718 [metN]/BUPH_03190 [metN] + BUPH_00717 [metI]/BUPH_03189 [metI] + BUPH_05821 [metQ] group (BUPH_05821 [metQ], BUPH_00720 [metQ], BUPH_03188 [metQ], BUPH_04177 [metQ]) (relation type not given)
- Urea is linked to the complex of BUPH_05511 [urtE]/BUPH_00130 [urtE] + BUPH_05510 [urtD] + BUPH_05509 [urtC]/BUPH_00129 [urtC] + BUPH_05508 [urtB]/BUPH_00128 [urtB] + BUPH_05506 [urtA]/BUPH_00127 [urtA] (relation type not given)
- Sucrose/Maltose/alpha,alpha-Trehalose is linked to BUPH_05396 [msmX] group (relation type not given)
- Oligopeptide is linked to the complex of BUPH_00786 [oppF] + BUPH_00785 [oppD] + BUPH_00784 [oppC] + BUPH_00782 [oppB] + BUPH_00781 [oppA] (relation type not given)
- Dipeptide/Heme/5-Aminolevulinate is linked to the complex of BUPH_03705 [dppF] + BUPH_03706 [dppD] + BUPH_03707 [dppC] + BUPH_03708 [dppB] + BUPH_04094 [dppA]/BUPH_03709 [dppA] (relation type not given)
- alpha,alpha-Trehalose/Maltose is linked to BUPH_00679 [malK]/BUPH_03418 [malK] (relation type not given)
- Glutathione is linked to the complex of BUPH_03317 [gsiA] + BUPH_03314 [gsiD] + BUPH_03315 [gsiC] + BUPH_03316 [gsiB] (relation type not given)
- Cellobiose is linked to BUPH_05396 [msmX] group (relation type not given)
- alpha-1,5-L-Arabinobiose/alpha-1,5-L-Arabinotriose/alpha-1,5-L-Arabinotetraose is linked to BUPH_05396 [msmX] group (relation type not given)
- Chitobiose is linked to BUPH_05396 [msmX] group (relation type not given)
- Phospholipid is linked to the complex of BUPH_06300 [mlaF]/BUPH_04118 [mlaF] + BUPH_06299 [mlaE]/BUPH_04117 [mlaE] + BUPH_06296 [mlaC]/BUPH_01320 [mlaC] + BUPH_06298 [mlaD]/BUPH_04119 [mlaD] + BUPH_06295 [mlaB] (relation type not given)
- Fe(III)hydroxamate is linked to the complex of BUPH_01765 [fhuD] + BUPH_01766 [fhuB] + BUPH_01756 [fhuC] (relation type not given)
- D-Glucose/D-Mannose is linked to the complex of BUPH_05396 [msmX] group + BUPH_05397 [gtsC] + BUPH_05398 [gtsB] + BUPH_05399 [gtsA] (relation type not given)
- Adenosine/Inosine/Uridine is linked to the complex of BUPH_01980 [bmpA] + BUPH_01979 [nupC] + BUPH_01977 [nupA] + BUPH_01978 [nupB] (relation type not given)
- L-Arabinose is linked to the complex of BUPH_03579 [araG]/BUPH_03903 [araG] + BUPH_03578 [araH]/BUPH_03904 [araH] + BUPH_03580 [araF]/BUPH_03902 [araF] (relation type not given)
- D-Xylose is linked to the complex of BUPH_01628 [xylG] + BUPH_01629 [xylH] + BUPH_01627 [xylF] (relation type not given)
- AI-2/D-Ribose/D-Xylose is linked to the complex of BUPH_04448 [rbsA] group (BUPH_04448 [rbsA], BUPH_02566 [rbsA], BUPH_03412 [rbsA], BUPH_08286 [rbsA], BUPH_02033 [rbsA], BUPH_02921 [rbsA], BUPH_05459 [rbsA]) + BUPH_02034 [rbsC] group (BUPH_02034 [rbsC], BUPH_02920 [rbsC], BUPH_05458 [rbsC], BUPH_03411 [rbsC], BUPH_02567 [rbsC], BUPH_04938 [rbsC], BUPH_04450 [rbsC], BUPH_04449 [rbsC]) + BUPH_04447 [rbsB] group (BUPH_04447 [rbsB], BUPH_00380 [rbsB], BUPH_04452 [rbsB], BUPH_02919 [rbsB], BUPH_05457 [rbsB], BUPH_00182 [rbsB], BUPH_01051 [rbsB], BUPH_08536 [rbsB], BUPH_08563 [rbsB], BUPH_02568 [rbsB], BUPH_03413 [rbsB], BUPH_01105 [rbsB], BUPH_02032 [rbsB]) (relation type not given)
- D-Galactofuranose is linked to the complex of BUPH_06211 [ytfQ] + BUPH_06209 [ytfR] + BUPH_06207 [ytfT]/BUPH_06208 [ytfT] (relation type not given)
- D-Fructose is linked to the complex of BUPH_00683 [frcA] + BUPH_00682 [frcC] + BUPH_00681 [frcB] (relation type not given)
- D-Rhamnose is linked to the complex of rbsA + BUPH_00431 [rhaQ] + BUPH_00432 [rhaP] + BUPH_00430 [rhaS] (relation type not given)
- sn-Glycerol 3-phosphate is linked to the complex of BUPH_06244 [ugpC] + BUPH_06243 [ugpE] + BUPH_06242 [ugpA] + BUPH_06241 [ugpB] (relation type not given)

Genes:
- BUPH_04079: sulfate transport system substrate-binding protein [K02048]
- BUPH_02336: sulfate transport system substrate-binding protein [K23163]
- BUPH_02335: sulfate transport system permease protein CysT [K02046]
- BUPH_02334: sulfate transport system permease protein CysW [K02047]
- BUPH_02333: sulfate transport system ATP-binding protein [K02045; EC 7.3.2.3]
- BUPH_01691: sulfonate/nitrate/taurine transport system substrate-binding protein [K15553]
- BUPH_00069: sulfonate/nitrate/taurine transport system substrate-binding protein [K15553]
- BUPH_00170: sulfonate/nitrate/taurine transport system substrate-binding protein [K15553]
- BUPH_02594: sulfonate/nitrate/taurine transport system substrate-binding protein [K15553]
- BUPH_00074: substrate-binding protein region of ABC-type glycine betaine transporter [K15553]
- BUPH_04490: sulfonate/nitrate/taurine transport system substrate-binding protein [K15553]
- BUPH_02277: sulfonate/nitrate/taurine transport system substrate-binding protein [K15553]
- BUPH_01660: NMT1/THI5 like domain-containing protein [K15553]
- BUPH_00071: sulfonate/nitrate/taurine transport system substrate-binding protein [K15553]
- BUPH_00059: sulfonate/nitrate/taurine transport system substrate-binding protein [K15553]
- BUPH_01131: sulfonate/nitrate/taurine transport system substrate-binding protein [K15553]
- BUPH_01692: sulfonate/nitrate/taurine transport system permease protein [K15554]
- BUPH_01693: nitrate/sulfonate/bicarbonate ABC transporter permease [K15554]
- BUPH_02355: sulfonate/nitrate/taurine transport system permease protein [K15554]
- BUPH_00057: sulfonate/nitrate/taurine transport system permease protein [K15554]
- BUPH_02275: sulfonate/nitrate/taurine transport system permease protein [K15554]
- BUPH_00073: sulfonate/nitrate/taurine transport system permease protein [K15554]
- BUPH_01133: sulfonate/nitrate/taurine transport system permease protein [K15554]
- BUPH_01694: sulfonate/nitrate/taurine transport system ATP-binding protein [K15555; EC 7.6.2.14]
- BUPH_02354: sulfonate/nitrate/taurine transport system ATP-binding protein [K15555; EC 7.6.2.14]
- BUPH_00058: sulfonate/nitrate/taurine transport system ATP-binding protein [K15555; EC 7.6.2.14]
- BUPH_00072: sulfonate/nitrate/taurine transport system ATP-binding protein [K15555; EC 7.6.2.14]
- BUPH_02276: sulfonate/nitrate/taurine transport system ATP-binding protein [K15555; EC 7.6.2.14]
- BUPH_01132: sulfonate/nitrate/taurine transport system ATP-binding protein [K15555; EC 7.6.2.14]
- BUPH_01500: molybdate transport system substrate-binding protein [K02020]
- BUPH_01048: molybdate transport system substrate-binding protein [K02020]
- BUPH_01499: molybdate transport system permease protein [K02018]
- BUPH_01498: molybdate transport system ATP-binding protein [K02017; EC 7.3.2.5]
- BUPH_00426: iron(III) transport system substrate-binding protein [K02012]
- BUPH_00427: iron(III) transport system permease protein [K02011]
- BUPH_00428: iron(III) transport system ATP-binding protein [K02010; EC 7.2.2.7]
- BUPH_01991: putrescine transport system substrate-binding protein [K11073]
- BUPH_01994: putrescine transport system permease protein PotI [K11074]
- BUPH_01993: putrescine transport system permease protein PotH [K11075]
- BUPH_01992: putrescine transport system ATP-binding protein [K11076; EC 7.6.2.16]
- BUPH_05559: 2-aminoethylphosphonate transport system substrate-binding protein [K11081]
- BUPH_05556: 2-aminoethylphosphonate transport system permease protein [K11082]
- BUPH_05557: 2-aminoethylphosphonate transport system permease protein [K11083]
- BUPH_05558: 2-aminoethylphosphonate transport system ATP-binding protein [K11084]
- BUPH_00967: glycine betaine/proline transport system substrate-binding protein [K02002]
- BUPH_00969: glycine betaine/proline transport system substrate-binding protein [K02002]
- BUPH_00014: glycine betaine/proline transport system substrate-binding protein [K02002]
- BUPH_00038: glycine betaine/proline transport system substrate-binding protein [K02002]
- BUPH_00042: glycine betaine/proline transport system substrate-binding protein [K02002]
- BUPH_04503: glycine betaine/proline transport system substrate-binding protein [K02002]
- BUPH_00737: glycine betaine/proline transport system substrate-binding protein [K02002]
- BUPH_00970: glycine betaine/proline transport system permease protein [K02001]
- BUPH_00012: glycine betaine/proline transport system permease protein [K02001]
- BUPH_04504: glycine betaine/proline transport system permease protein [K02001]
- BUPH_00971: glycine betaine/proline transport system ATP-binding protein [K02000; EC 7.6.2.9]
- BUPH_00011: glycine betaine/proline transport system ATP-binding protein [K02000; EC 7.6.2.9]
- BUPH_04505: glycine betaine/proline transport system ATP-binding protein [K02000; EC 7.6.2.9]
- BUPH_00679: maltose/maltodextrin transport system ATP-binding protein [K10111; EC 7.5.2.-]
- BUPH_03418: sorbitol/mannitol transport system ATP-binding protein [K10111; EC 7.5.2.-]
- BUPH_05396: multiple sugar transport system ATP-binding protein [K10112; EC 7.5.2.-]
- BUPH_00085: multiple sugar transport system ATP-binding protein [K10112; EC 7.5.2.-]
- BUPH_01180: multiple sugar transport system ATP-binding protein [K10112; EC 7.5.2.-]
- BUPH_00084: multiple sugar transport system ATP-binding protein [K10112; EC 7.5.2.-]
- BUPH_03422: sorbitol/mannitol transport system substrate-binding protein [K10227]
- BUPH_08171: sorbitol/mannitol transport system permease protein [K10228]
- BUPH_03420: sorbitol/mannitol transport system permease protein [K10229]
- BUPH_06296: toluene tolerance protein [K07323]
- BUPH_01320: toluene tolerance family protein [K07323]
- BUPH_06298: ABC transport system substrate-binding protein [K02067]
- BUPH_04119: ABC transport system substrate-binding protein [K02067]
- BUPH_06299: ABC transport system permease protein [K02066]
- BUPH_04117: ABC transport system permease protein [K02066]
- BUPH_06295: hypothetical protein [K07122]
- BUPH_06300: ABC transport system ATP-binding protein [K02065]
- BUPH_04118: ABC transport system ATP-binding protein [K02065]
- BUPH_01980: simple sugar transport system substrate-binding protein [K07335]
- BUPH_01978: simple sugar transport system permease protein [K23535]
- BUPH_01979: simple sugar transport system permease protein [K23536]
- BUPH_01977: simple sugar transport system ATP-binding protein [K23537]
- BUPH_05399: multiple sugar transport system substrate-binding protein [K17315]
- BUPH_05398: multiple sugar transport system permease protein [K17316]
- BUPH_05397: multiple sugar transport system permease protein [K17317]
- BUPH_04447: simple sugar transport system substrate-binding protein [K10439]
- BUPH_00380: periplasmic-binding protein/LacI transcriptional regulator [K10439]
- BUPH_04452: simple sugar transport system substrate-binding protein [K10439]
- BUPH_02919: ribose transport system substrate-binding protein [K10439]
- BUPH_05457: ribose transport system substrate-binding protein [K10439]
- BUPH_00182: ribose transport system substrate-binding protein [K10439]
- BUPH_01051: ribose transport system substrate-binding protein [K10439]
- BUPH_08536: ribose transport system substrate-binding protein [K10439]
- BUPH_08563: ribose transport system substrate-binding protein [K10439]
- BUPH_02568: ribose transport system substrate-binding protein [K10439]
- BUPH_03413: ribose transport system substrate-binding protein [K10439]
- BUPH_01105: periplasmic-binding protein/LacI transcriptional regulator [K10439]
- BUPH_02032: ribose transport system substrate-binding protein [K10439]
- BUPH_02034: ribose transport system permease protein [K10440]
- BUPH_02920: ribose transport system permease protein [K10440]
- BUPH_05458: ribose transport system permease protein [K10440]
- BUPH_03411: ribose transport system permease protein [K10440]
- BUPH_02567: ribose transport system permease protein [K10440]
- BUPH_04938: ribose transport system permease protein [K10440]
- BUPH_04450: simple sugar transport system permease protein [K10440]
- BUPH_04449: simple sugar transport system permease protein [K10440]
- BUPH_04448: simple sugar transport system ATP-binding protein [K10441; EC 7.5.2.7]
- BUPH_02566: ribose transport system ATP-binding protein [K10441; EC 7.5.2.7]
- BUPH_03412: ribose transport system ATP-binding protein [K10441; EC 7.5.2.7]
- BUPH_08286: ABC sugar transporter, ATP-binding protein component [K10441; EC 7.5.2.7]
- BUPH_02033: ribose transport system ATP-binding protein [K10441; EC 7.5.2.7]
- BUPH_02921: ribose transport system ATP-binding protein [K10441; EC 7.5.2.7]
- BUPH_05459: ribose transport system ATP-binding protein [K10441; EC 7.5.2.7]
- BUPH_03580: L-arabinose transport system substrate-binding protein [K10537]
- BUPH_03902: L-arabinose transport system substrate-binding protein [K10537]
- BUPH_03578: L-arabinose transport system permease protein [K10538]
- BUPH_03904: L-arabinose transport system permease protein [K10538]
- BUPH_03579: L-arabinose transport system ATP-binding protein [K10539; EC 7.5.2.12]
- BUPH_03903: L-arabinose transport system ATP-binding protein [K10539; EC 7.5.2.12]
- BUPH_06211: simple sugar transport system substrate-binding protein [K23508]
- BUPH_06207: simple sugar transport system permease protein [K23509]
- BUPH_06208: simple sugar transport system permease protein [K23509]
- BUPH_06209: simple sugar transport system ATP-binding protein [K10820; EC 7.5.2.9]
- BUPH_01627: D-xylose transport system substrate-binding protein [K10543]
- BUPH_01629: D-xylose transport system permease protein [K10544]
- BUPH_01628: D-xylose transport system ATP-binding protein [K10545; EC 7.5.2.10]
- BUPH_00681: fructose transport system substrate-binding protein [K10552]
- BUPH_00682: fructose transport system permease protein [K10553]
- BUPH_00683: fructose transport system ATP-binding protein [K10554]
- BUPH_00430: simple sugar transport system substrate-binding protein [K10559]
- BUPH_00432: AI-2 transport system permease protein [K10560]
- BUPH_00431: monosaccharide-transporting ATPase [K10561]
- rbsA (BUPH_06521): Ribose import ATP-binding protein RbsA [K10562; EC 7.5.2.-]
- BUPH_06241: sn-glycerol 3-phosphate transport system substrate-binding protein [K05813]
- BUPH_06242: sn-glycerol 3-phosphate transport system permease protein UgpA [K05814]
- BUPH_06243: sn-glycerol 3-phosphate transport system permease protein UgpE [K05815]
- BUPH_06244: sn-glycerol 3-phosphate transport system ATP-binding protein [K05816; EC 7.6.2.10]
- BUPH_03073: phosphate transport system substrate-binding protein [K02040]
- BUPH_08170: phosphate transport system permease protein PstC [K02037]
- BUPH_03071: phosphate transport system permease protein PstA [K02038]
- BUPH_03070: phosphate transport system ATP-binding protein [K02036; EC 7.3.2.1]
- BUPH_05819: lysine/arginine/ornithine transport system substrate-binding protein [K10013]
- BUPH_00514: family 3 extracellular solute-binding protein [K10013]
- BUPH_03943: lysine/arginine/ornithine transport system substrate-binding protein [K10013]
- BUPH_01826: lysine/arginine/ornithine transport system substrate-binding protein [K10013]
- BUPH_08502: lysine/arginine/ornithine transport system substrate-binding protein [K10013]
- BUPH_01278: family 3 extracellular solute-binding protein [K10013]
- BUPH_05326: histidine transport system permease protein HisM [K10015]
- BUPH_01817: histidine transport system permease protein [K10015]
- BUPH_05325: histidine transport system permease protein HisQ [K10016]
- BUPH_01816: histidine transport system permease protein [K10016]
- BUPH_05327: histidine transport system ATP-binding protein [K10017; EC 7.4.2.1]
- BUPH_01818: histidine transport system ATP-binding protein [K10017; EC 7.4.2.1]
- BUPH_05324: histidine transport system substrate-binding protein [K10014]
- BUPH_02559: glutamine transport system substrate-binding protein [K10036]
- BUPH_02560: glutamine transport system permease protein [K10037]
- BUPH_02561: glutamine transport system ATP-binding protein [K10038; EC 7.4.2.1]
- BUPH_05294: glutamate/aspartate transport system substrate-binding protein [K10001]
- BUPH_03534: glutamate/aspartate transport system substrate-binding protein [K10001]
- BUPH_05296: glutamate/aspartate transport system permease protein [K10002]
- BUPH_03532: glutamate/aspartate transport system permease protein GltK [K10002]
- BUPH_05295: glutamate/aspartate transport system permease protein [K10003]
- BUPH_08172: glutamate/aspartate transport system permease protein GltJ [K10003]
- BUPH_05297: glutamate/aspartate transport system ATP-binding protein [K10004; EC 7.4.2.1]
- BUPH_03531: glutamate/aspartate transport system ATP-binding protein [K10004; EC 7.4.2.1]
- BUPH_08296: Octopine-binding protein periplasmic protein [K10018]
- BUPH_06189: octopine/nopaline transport system substrate-binding protein [K10018]
- occM (BUPH_06480): Octopine transport system permease protein occM [K10019]
- BUPH_06187: octopine/nopaline transport system permease protein [K10019]
- BUPH_06188: octopine/nopaline transport system permease protein [K10020]
- BUPH_06650: Octopine transport system permease protein [K10020]
- BUPH_06186: octopine/nopaline transport system ATP-binding protein [K10021; EC 7.4.2.1]
- BUPH_08410: octopine/nopaline transport system ATP-binding protein [K10021; EC 7.4.2.1]
- occP (BUPH_08505): Octopine permease ATP-binding protein P [K10021; EC 7.4.2.1]
- aapP (BUPH_06695): General L-amino acid transport ATP-binding protein AapP [K09972; EC 7.4.2.1]
- BUPH_02958: polar amino acid transport system substrate-binding protein [K02424]
- BUPH_02375: polar amino acid transport system substrate-binding protein [K02424]
- BUPH_02957: polar amino acid transport system permease protein [K10009]
- BUPH_02376: polar amino acid transport system permease protein [K10009]
- BUPH_02956: polar amino acid transport system ATP-binding protein [K10010; EC 7.4.2.1]
- BUPH_03830: branched-chain amino acid transport system substrate-binding protein [K01999]
- BUPH_05983: branched-chain amino acid transport system substrate-binding protein [K01999]
- BUPH_04524: branched-chain amino acid transport system substrate-binding protein [K01999]
- BUPH_00132: branched-chain amino acid transport system substrate-binding protein [K01999]
- BUPH_03852: branched-chain amino acid transport system substrate-binding protein [K01999]
- BUPH_03853: branched-chain amino acid transport system substrate-binding protein [K01999]
- BUPH_03856: branched-chain amino acid transport system substrate-binding protein [K01999]
- BUPH_08362: branched-chain amino acid transport system substrate-binding protein [K01999]
- BUPH_05453: branched-chain amino acid transport system substrate-binding protein [K01999]
- BUPH_00863: branched-chain amino acid transport system substrate-binding protein [K01999]
- BUPH_04026: branched-chain amino acid transport system substrate-binding protein [K01999]
- BUPH_01066: branched-chain amino acid transport system substrate-binding protein [K01999]
- BUPH_08473: branched-chain amino acid transport system substrate-binding protein [K01999]
- BUPH_08476: branched-chain amino acid transport system substrate-binding protein [K01999]
- BUPH_05165: branched-chain amino acid transport system substrate-binding protein [K01999]
- BUPH_08192: branched-chain amino acid transport system substrate-binding protein [K01999]
- BUPH_04109: branched-chain amino acid ABC transporter substrate-binding protein [K01999]
- BUPH_03329: branched-chain amino acid transport system substrate-binding protein [K01999]
- BUPH_01805: branched-chain amino acid transport system substrate-binding protein [K01999]
- BUPH_01729: branched-chain amino acid transport system substrate-binding protein [K01999]
- BUPH_01220: branched-chain amino acid transport system substrate-binding protein [K01999]
- BUPH_05982: branched-chain amino acid transport system permease protein [K01997]
- BUPH_03851: branched-chain amino acid transport system permease protein [K01997]
- BUPH_03855: branched-chain amino acid transport system permease protein [K01997]
- braD (BUPH_08472): High-affinity branched-chain amino acid transport system permease protein BraD [K01997]
- BUPH_03039: branched-chain amino acid transport system permease protein [K01997]
- BUPH_00869: Inner-membrane translocator [K01997]
- BUPH_03328: branched-chain amino acid transport system permease protein [K01997]
- BUPH_05012: branched-chain amino acid transport system permease protein [K01997]
- BUPH_01727: branched-chain amino acid transport system permease protein [K01997]
- BUPH_03850: Branched-chain amino acid transport ATP-binding protein [K01995]
- BUPH_03038: Inner-membrane translocator [K01995]
- BUPH_03854: branched-chain amino acid transport system permease protein [K01998]
- BUPH_05098: branched-chain amino acid transport system permease protein [K01998]
- BUPH_03327: branched-chain amino acid transport system permease protein [K01998]
- BUPH_05013: branched-chain amino acid transport system permease protein [K01998]
- BUPH_01728: branched-chain amino acid transport system permease protein [K01998]
- BUPH_05981: branched-chain amino acid transport system permease protein [K01998]
- BUPH_05980: branched-chain amino acid transport system ATP-binding protein [K01995]
- BUPH_08174: branched-chain amino acid transport system ATP-binding protein [K01995]
- BUPH_05099: branched-chain amino acid transport system ATP-binding protein [K01995]
- BUPH_03037: branched-chain amino acid transport system ATP-binding protein [K01995]
- BUPH_00868: branched-chain amino acid transport system ATP-binding protein [K01995]
- BUPH_03326: branched-chain amino acid transport system ATP-binding protein [K01995]
- BUPH_05014: branched-chain amino acid transport system ATP-binding protein [K01995]
- BUPH_01726: branched-chain amino acid transport system ATP-binding protein [K01995]
- BUPH_03849: branched-chain amino acid transport system ATP-binding protein [K01996]
- BUPH_03857: branched-chain amino acid transport system ATP-binding protein [K01996]
- braG (BUPH_08258): High-affinity branched-chain amino acid transport ATP-binding protein BraG [K01996]
- BUPH_03325: branched-chain amino acid transport system ATP-binding protein [K01996]
- BUPH_08278: High-affinity branched-chain amino acid transport ATP-binding protein BraG [K01996]
- BUPH_01730: branched-chain amino acid transport system ATP-binding protein [K01996]
- BUPH_05979: branched-chain amino acid transport system ATP-binding protein [K01996]
- BUPH_03036: branched-chain amino acid transport system ATP-binding protein [K01996]
- BUPH_00867: branched-chain amino acid transport system ATP-binding protein [K01996]
- BUPH_05821: D-methionine transport system substrate-binding protein [K02073]
- BUPH_00720: D-methionine transport system substrate-binding protein [K02073]
- BUPH_03188: D-methionine transport system substrate-binding protein [K02073]
- BUPH_04177: D-methionine transport system substrate-binding protein [K02073]
- BUPH_00717: D-methionine transport system permease protein [K02072]
- BUPH_03189: D-methionine transport system permease protein [K02072]
- BUPH_00718: D-methionine transport system ATP-binding protein [K02071]
- BUPH_03190: D-methionine transport system ATP-binding protein [K02071]
- BUPH_05506: branched-chain amino acid transport system substrate-binding protein [K11959]
- BUPH_00127: branched-chain amino acid transport system substrate-binding protein [K11959]
- BUPH_05508: branched-chain amino acid transport system permease protein [K11960]
- BUPH_00128: branched-chain amino acid transport system permease protein [K11960]
- BUPH_05509: branched-chain amino acid transport system permease protein [K11961]
- BUPH_00129: Inner-membrane translocator [K11961]
- BUPH_05510: branched-chain amino acid transport system ATP-binding protein [K11962]
- BUPH_05511: branched-chain amino acid transport system ATP-binding protein [K11963]
- BUPH_00130: branched-chain amino acid transport system ATP-binding protein [K11963]
- BUPH_00781: peptide/nickel transport system substrate-binding protein [K15580]
- BUPH_00782: peptide/nickel transport system permease protein [K15581]
- BUPH_00784: peptide/nickel transport system permease protein [K15582]
- BUPH_00785: oligopeptide transport ATP-binding protein oppD [K15583]
- BUPH_00786: oligopeptide transport ATP-binding protein oppF [K10823]
- BUPH_04094: peptide/nickel transport system substrate-binding protein [K12368]
- BUPH_03709: dipeptide transport system substrate-binding protein [K12368]
- BUPH_03708: dipeptide transport system permease protein [K12369]
- BUPH_03707: dipeptide transport system permease protein [K12370]
- BUPH_03706: dipeptide transport ATP-binding protein DppD [K12371]
- BUPH_03705: dipeptide transport ATP-binding protein DppF [K12372]
- BUPH_03316: glutathione transport system substrate-binding protein [K13889]
- BUPH_03315: glutathione transport system permease protein [K13890]
- BUPH_03314: glutathione transport system permease protein [K13891]
- BUPH_03317: glutathione transport system ATP-binding protein [K13892]
- BUPH_02782: microcin C transport system substrate-binding protein [K13893]
- BUPH_02781: microcin C transport system permease protein [K13894]
- BUPH_02780: microcin C transport system permease protein [K13895]
- BUPH_02779: microcin C transport system ATP-binding protein [K13896]
- BUPH_01765: iron complex transport system substrate-binding protein [K23227]
- BUPH_01766: iron complex transport system permease protein [K23228]
- BUPH_01756: iron complex transport system ATP-binding protein [K10829; EC 7.2.2.16]
- BUPH_08117: lipopolysaccharide transport system permease protein [K09690]
- rfbE (BUPH_06496): O-antigen export system ATP-binding protein RfbE [K09691; EC 7.5.2.14]
- BUPH_02342: lipooligosaccharide transport system permease protein [K09694]
- nodJ (BUPH_06476): Nodulation protein J [K09694]
- BUPH_02341: lipooligosaccharide transport system ATP-binding protein [K09695]
- nodI (BUPH_06475): Nod factor export ATP-binding protein I [K09695]
- BUPH_02855: lipoprotein-releasing system permease protein [K09808]
- BUPH_02854: lipoprotein-releasing system ATP-binding protein [K09810; EC 7.6.2.-]
- BUPH_05443: lipopolysaccharide export system permease protein [K07091]
- BUPH_05444: lipopolysaccharide export system permease protein [K11720]
- BUPH_04210: lipopolysaccharide export system ATP-binding protein [K06861; EC 7.5.2.5]
- BUPH_05222: ATP-binding protein cassette, subfamily B, bacterial MsbA [K11085; EC 7.5.2.6]
- BUPH_01152: ATP-binding protein cassette, subfamily B, bacterial [K11004]
- BUPH_03217: peptidase C39 [K13409]
- BUPH_04274: ATP-binding protein cassette, subfamily B, bacterial [K24821]
- BUPH_01755: ATP-binding protein cassette transporter [K06160]
- BUPH_06305: ATP-binding protein cassette transporter [K02471]

This pathway is ABC transporters - Paraburkholderia phenoliruptrix.
KEGG pathway bpx02010
Class: Environmental Information Processing > Membrane transport
